Glycerophospholipid metabolism in Candidatus Acidianus copahuensis

Class: Membrane lipid metabolism. Proteins placed by automatic annotation (unreviewed entries).

Member: geranylgeranylglycerol-phosphate geranylgeranyltransferase (EC 2.5.1.42). Genes: CM19_02075 (A0A031LT84)
  sn-3-O-(geranylgeranyl)glycerol 1-phosphate + (2E,6E,10E)-geranylgeranyl diphosphate = 2,3-bis-O-(geranylgeranyl)-sn-glycerol 1-phosphate + diphosphate [RHEA:18109]
Member: sn-glycerol-1-phosphate dehydrogenase (EC 1.1.1.261). Genes: egsA (CM19_08610, A0A031LPP6)
  sn-glycerol 1-phosphate + NAD(+) = dihydroxyacetone phosphate + NADH + H(+) [RHEA:21412]
  sn-glycerol 1-phosphate + NADP(+) = dihydroxyacetone phosphate + NADPH + H(+) [RHEA:21416]
Member: phosphoglycerol geranylgeranyltransferase (EC 2.5.1.41). Genes: CM19_09420 (A0A031LMF7)
  sn-glycerol 1-phosphate + (2E,6E,10E)-geranylgeranyl diphosphate = sn-3-O-(geranylgeranyl)glycerol 1-phosphate + diphosphate [RHEA:23404]
Member: CDP-2,3-bis-(O-geranylgeranyl)-sn-glycerol synthase (EC 2.7.7.67). Genes: carS (CM19_10460, A0A031LL72)
  2,3-bis-O-(geranylgeranyl)-sn-glycerol 1-phosphate + CTP + H(+) = CDP-2,3-bis-O-(geranylgeranyl)-sn-glycerol + diphosphate [RHEA:25690]
